Organism: Durio zibethinus
Source: MapMan bin assignment (PLAZA 5.0)

Genes assigned to this bin (2):
- Duzib248G0774
- Duzib251G0321

MapMan bin: RNA processing > organelle machinery > pre-mRNA splicing > plastidial RNA splicing > splicing factor (HPE1)
Identifier: 16.11.4.1.6
Parent bin: RNA processing > organelle machinery > pre-mRNA splicing > plastidial RNA splicing
